One subsystem of KBase model GCF_000010085.1, a genome-scale metabolic model of Sodalis glossinidius str. 'morsitans': 11 reactions and 9 genes.
The model file names no subsystems; reactions are grouped by the subsystem or pathway that their identifiers have in BiGG, VMH, KEGG or MetaCyc, so a group may be only a fragment of its pathway.

1. 5-Amino-2-oxopentanoate:2-oxoglutarate aminotransferase, EC 2.6.1.9
   2-Oxoglutarate + L-histidinol-phosphate <=> L-Glutamate + imidazole acetol-phosphate  (cytosol)
   Genes: SGP1_RS09665

2. 1-(5-phospho-D-ribosyl)-ATP:diphosphate phospho-alpha-D-ribosyl-transferase, EC 2.4.2.17
   ATP + PRPP => PPi + H+ + Phosphoribosyl-ATP  (cytosol)
   Genes: SGP1_RS09675

3. Phosphoribosyl-ATP pyrophosphohydrolase, EC 3.6.1.31
   H2O + Phosphoribosyl-ATP => PPi + 2 H+ + Phosphoribosyl-AMP  (cytosol)
   Genes: SGP1_RS09640

4. 1-(5-phospho-D-ribosyl)-AMP 1,6-hydrolase, EC 3.5.4.19
   H2O + Phosphoribosyl-AMP <=> phosphoribosylformiminoaicar-phosphate  (cytosol)
   Genes: SGP1_RS09640

5. N-(5'-Phospho-D-ribosylformimino)-5-amino-1- (5''-phospho-D-ribosyl)-4-imidazolecarboxamide ketol-isomerase, EC 5.3.1.16
   H+ + phosphoribosylformiminoaicar-phosphate <=> phosphoribulosylformimino-AICAR-phosphate  (cytosol)
   Genes: SGP1_RS09650

6. Imidazole-glycerol-3-phosphate synthase, EC 2.4.2.-, 4.1.3.-, 4.3.2.10
   L-Glutamine + phosphoribulosylformimino-AICAR-phosphate => L-Glutamate + 2 H+ + D-erythro-imidazol-glycerol-phosphate + AICAR  (cytosol)
   Genes: SGP1_RS09645 and SGP1_RS09655

7. D-erythro-1-(Imidazol-4-yl)glycerol 3-phosphate hydro-lyase, EC 4.2.1.19
   D-erythro-imidazol-glycerol-phosphate => H2O + imidazole acetol-phosphate  (cytosol)
   Genes: SGP1_RS09660

8. L-Histidinol-phosphate phosphohydrolase, EC 3.1.3.15
   H2O + L-histidinol-phosphate => Phosphate + L-Histidinol  (cytosol)
   Genes: SGP1_RS09660

9. L-Histidinol:NAD+ oxidoreductase, EC 1.1.1.23
   NAD + L-Histidinol <=> NADH + H+ + L-Histidinal  (cytosol)
   Genes: SGP1_RS09670

10. L-Histidinal:NAD+ oxidoreductase, EC 1.1.1.23
   H2O + NAD + L-Histidinal => NADH + 2 H+ + L-Histidine  (cytosol)
   Genes: SGP1_RS09670

11. Imidazole acetaldehyde:NAD+ oxidoreductase, EC 1.2.1.3
   H2O + NAD + Imidazole acetaldehyde => NADH + 2 H+ + 4-Imidazoleacetate  (cytosol)
   Genes: SGP1_RS01875

Genes: SGP1_RS09665, SGP1_RS09675, SGP1_RS09660, SGP1_RS09670, SGP1_RS09640, SGP1_RS09650, SGP1_RS09645, SGP1_RS09655, SGP1_RS01875

Subsystem: Histidine metabolism